Propanoate metabolism - Paenibacillus donghaensis
KEGG pathway pdh00640
Organism: Paenibacillus donghaensis (Prokaryotes > Bacteria > Bacilli > Paenibacillus)
Genes are placed on KEGG's reference pathway by orthology. The organism may not use every step.
Class: Metabolism > Carbohydrate metabolism

[Reactions]
* 3-Oxopropanoate => Acetyl-CoA. 3-Oxopropanoate + CoA + NAD+ <=> Acetyl-CoA + CO2 + NADH + H+ (R00705, EC 1.2.1.18, 1.2.1.27). Catalysed by malonate-semialdehyde dehydrogenase (acetylating) / methylmalonate-semialdehyde dehydrogenase: mmsA (B9T62_31135), mmsA (B9T62_30085).
* 3-Oxopropanoate => Acetyl-CoA. 3-Oxopropanoate + CoA + NADP+ <=> Acetyl-CoA + CO2 + NADPH + H+ (R00706, EC 1.2.1.18). Catalysed by malonate-semialdehyde dehydrogenase (acetylating) / methylmalonate-semialdehyde dehydrogenase: mmsA.
* Propanoyl-CoA <=> Propionyladenylate. Propionyladenylate + CoA <=> AMP + Propanoyl-CoA (R00926, EC 6.2.1.1). Catalysed by acetyl-CoA synthetase: B9T62_37110.
* Propionyladenylate <=> Propanoate. ATP + Propanoate <=> Diphosphate + Propionyladenylate (R01354, EC 6.2.1.1). Catalysed by acetyl-CoA synthetase: B9T62_37110.
* Propanoyl-CoA => 2-Oxobutanoate. 2 Oxidized ferredoxin + 2-Oxobutanoate + CoA <=> 2 Reduced ferredoxin + Propanoyl-CoA + CO2 + 2 H+ (R01199, EC 1.2.7.1). Catalysed by pyruvate ferredoxin oxidoreductase alpha subunit: B9T62_15945; pyruvate ferredoxin oxidoreductase gamma subunit: B9T62_15950.
* Propanoyl phosphate <=> Propanoyl-CoA. Propanoyl-CoA + Orthophosphate <=> Propanoyl phosphate + CoA (R00921, EC 2.3.1.8). Catalysed by putative phosphotransacetylase: B9T62_20535, B9T62_16190.
* 2-Oxobutanoate <=> Propanoyl-CoA. 2-Oxobutanoate + CoA <=> Propanoyl-CoA + Formate (R06987, EC 2.3.1.54). Catalysed by formate C-acetyltransferase: pflB (B9T62_21570).
* Thiamin diphosphate + 2-Oxobutanoate => 2-(alpha-Hydroxypropyl)thiamine diphosphate. 2-Oxobutanoate + Thiamin diphosphate <=> 2-(alpha-Hydroxypropyl)thiamine diphosphate + CO2 (R10996, EC 1.2.4.4). Catalysed by 2-oxoisovalerate dehydrogenase E1 component subunit alpha: B9T62_21085; 2-oxoisovalerate dehydrogenase E1 component subunit beta: B9T62_21080.
* 2-(alpha-Hydroxypropyl)thiamine diphosphate + Enzyme N6-(lipoyl)lysine <=> Enzyme N6-(S-propyldihydrolipoyl)lysine + Thiamin diphosphate (R10997, EC 1.2.4.4). Catalysed by 2-oxoisovalerate dehydrogenase E1 component subunit alpha: B9T62_21085; 2-oxoisovalerate dehydrogenase E1 component subunit beta: B9T62_21080.
* Enzyme N6-(S-propyldihydrolipoyl)lysine => Enzyme N6-(dihydrolipoyl)lysine + Propanoyl-CoA. Propanoyl-CoA + Enzyme N6-(dihydrolipoyl)lysine <=> CoA + Enzyme N6-(S-propyldihydrolipoyl)lysine (R10998, EC 2.3.1.168). Catalysed by 2-oxoisovalerate dehydrogenase E2 component (dihydrolipoyl transacylase): B9T62_21075.
* Enzyme N6-(dihydrolipoyl)lysine => Enzyme N6-(lipoyl)lysine. Enzyme N6-(dihydrolipoyl)lysine + NAD+ <=> Enzyme N6-(lipoyl)lysine + NADH + H+ (R07618, EC 1.8.1.4). Catalysed by dihydrolipoyl dehydrogenase: lpdA (B9T62_21090), lpdA (B9T62_14505).
* Propanoate <=> Propanoyl phosphate. ATP + Propanoate <=> ADP + Propanoyl phosphate (R01353, EC 2.7.2.1). Catalysed by acetate kinase: B9T62_20490, B9T62_19965.
* Propenoyl-CoA => Propanoyl-CoA. Propanoyl-CoA + NADP+ <=> Propenoyl-CoA + NADPH + H+ (R00919, EC 1.3.1.-). Catalysed by acrylyl-CoA reductase (NADPH): B9T62_08605.
* Acetyl-CoA => Malonyl-CoA. ATP + Acetyl-CoA + HCO3- <=> ADP + Orthophosphate + Malonyl-CoA (R00742, EC 6.4.1.2). Catalysed by acetyl-CoA carboxylase, biotin carboxylase subunit: accC (B9T62_21375); acetyl-CoA carboxylase carboxyl transferase subunit alpha: B9T62_05500; acetyl-CoA carboxylase carboxyl transferase subunit beta: B9T62_05495; acetyl-CoA carboxylase biotin carboxyl carrier protein: accB (B9T62_21380).
* (S)-Methylmalonate semialdehyde => Propanoyl-CoA. (S)-Methylmalonate semialdehyde + CoA + NAD+ <=> Propanoyl-CoA + CO2 + NADH + H+ (R00935, EC 1.2.1.27). Catalysed by malonate-semialdehyde dehydrogenase (acetylating) / methylmalonate-semialdehyde dehydrogenase: mmsA.
* Succinate <=> Succinyl-CoA. ATP + Succinate + CoA <=> ADP + Orthophosphate + Succinyl-CoA (R00405, EC 6.2.1.5). Catalysed by succinyl-CoA synthetase alpha subunit: B9T62_16655; succinyl-CoA synthetase beta subunit: B9T62_16660.
* 2-Hydroxybutanoic acid <=> 2-Oxobutanoate. 2-Hydroxybutanoic acid + NAD+ <=> 2-Oxobutanoate + NADH + H+ (R01000, EC 1.1.1.27). Catalysed by L-lactate dehydrogenase: B9T62_34165, B9T62_13900.
* Glycerone phosphate => Methylglyoxal. Glycerone phosphate <=> Methylglyoxal + Orthophosphate (R01016, EC 4.2.3.3). Catalysed by methylglyoxal synthase: mgsA (B9T62_20055).
* Hydroxyacetone => Propane-1,2-diol. Propane-1,2-diol + NAD+ <=> Hydroxyacetone + NADH + H+ (R10717, EC 1.1.1.6). Catalysed by glycerol dehydrogenase: gldA (B9T62_06220), gldA (B9T62_07890).
* (S)-Lactaldehyde <=> Methylglyoxal. (S)-Lactaldehyde + NADP+ <=> Methylglyoxal + NADPH + H+ (R02260, EC 1.1.1.283). Catalysed by methylglyoxal/glyoxal reductase: B9T62_30455, B9T62_07370, B9T62_25485.
* Methylglyoxal => Hydroxyacetone. Methylglyoxal + NADH + H+ <=> Hydroxyacetone + NAD+ (R10718, EC 1.1.1.-). Catalysed by methylglyoxal reductase: B9T62_05785.
* (S)-Lactaldehyde <=> Methylglyoxal. (S)-Lactaldehyde + NAD+ <=> Methylglyoxal + NADH + H+ (R10715, EC 1.1.1.6). Catalysed by glycerol dehydrogenase: gldA.

[Compounds on the reference map, across all species]
Acetyl-CoA; Succinate; Thiamin diphosphate; Malonyl-CoA; Succinyl-CoA; beta-Alanine; Propanoyl-CoA; 2-Oxobutanoate; Glycerone phosphate; Propanoate; (S)-Lactate; 3-Oxopropanoate; (S)-Lactaldehyde; Propanal; Acrylic acid; Methylglyoxal; Propane-1,2-diol; (S)-Methylmalonyl-CoA; Propynoate; Lactoyl-CoA; Propenoyl-CoA; 3-Hydroxypropanoate; (R)-Methylmalonyl-CoA; Methylmalonate; 2-Methylcitrate; beta-Alanyl-CoA; Propanoyl phosphate; (Z)-But-2-ene-1,2,3-tricarboxylate; (2S,3R)-3-Hydroxybutane-1,2,3-tricarboxylate; Hydroxyacetone; 3-Hydroxypropionyl-CoA; Propane-1-ol; Propionyladenylate; 2-Hydroxybutanoic acid; 3-Oxopropionyl-CoA; (S)-Methylmalonate semialdehyde; Enzyme N6-(lipoyl)lysine; Enzyme N6-(dihydrolipoyl)lysine; 2-(alpha-Hydroxypropyl)thiamine diphosphate; Enzyme N6-(S-propyldihydrolipoyl)lysine; 2-Methyl-trans-aconitate

[Related pathways]
* Glycolysis / Gluconeogenesis; Citrate cycle (TCA cycle); Glycine, serine and threonine metabolism; Cysteine and methionine metabolism; Valine, leucine and isoleucine degradation; beta-Alanine metabolism; Pyruvate metabolism; C5-Branched dibasic acid metabolism; Pantothenate and CoA biosynthesis
